GLG1
Organism: Bos taurus

Receptors in cell-cell communication lists:
- SELE (E-selectin): listed by ConnectomeDB2025; inferred from the human pair; PMID 11404363